Organism: Lactobacillus hamsteri DSM 5661 = JCM 6256. Proteins placed by automatic annotation (unreviewed entries).

Sub-pathway: D-fructose 6-phosphate from N-acetylneuraminate
Step 5 of 5: glucosamine-6-phosphate deaminase (EC 3.5.99.6). Genes: nagB (FC39_GL001202, A0A0R1YFZ9)
  alpha-D-glucosamine 6-phosphate + H2O = beta-D-fructose 6-phosphate + NH4(+) [RHEA:12172]

Pathway: N-acetylneuraminate degradation (amino-sugar metabolism) in Lactobacillus hamsteri DSM 5661 = JCM 6256.
